Organism: Marine Group I thaumarchaeote SCGC AAA799-P11. Proteins placed by automatic annotation (unreviewed entries).

Other members. Genes: dphB (AAA799P11_00571, A0A087S1H8)

Pathway: peptidyl-diphthamide biosynthesis (protein modification) in Marine Group I thaumarchaeote SCGC AAA799-P11.
